Organism: Chiloscyllium punctatum. Proteins placed by automatic annotation (unreviewed entries).

Member: purine-nucleoside phosphorylase (EC 2.4.2.1). Genes: chiPu_0012709 (A0A401SV69)
  inosine + phosphate = alpha-D-ribose 1-phosphate + hypoxanthine [RHEA:27646]
  guanosine + phosphate = alpha-D-ribose 1-phosphate + guanine [RHEA:13233]
  2'-deoxyguanosine + phosphate = 2-deoxy-alpha-D-ribose 1-phosphate + guanine [RHEA:27738]
  2'-deoxyinosine + phosphate = 2-deoxy-alpha-D-ribose 1-phosphate + hypoxanthine [RHEA:27750]
Member: purine-nucleoside phosphorylase (EC 2.4.2.1). Genes: chiPu_0020076 (A0A401RU08)
  inosine + phosphate = alpha-D-ribose 1-phosphate + hypoxanthine [RHEA:27646]
  guanosine + phosphate = alpha-D-ribose 1-phosphate + guanine [RHEA:13233]
  2'-deoxyinosine + phosphate = 2-deoxy-alpha-D-ribose 1-phosphate + hypoxanthine [RHEA:27750]
  2'-deoxyguanosine + phosphate = 2-deoxy-alpha-D-ribose 1-phosphate + guanine [RHEA:27738]

Pathway: purine nucleoside salvage (purine metabolism) in Chiloscyllium punctatum.
